A KEGG organism pathway
Organism: Otolemur garnettii (small-eared galago) (Eukaryotes > Animals > Mammals > Primates)
Derived from the reference map by orthology, which does not show that the pathway is active here.

Interactions and regulation (reference wiring, genes placed by orthology)
  Key: -> activation, -| inhibition, => induced expression, =| repressed expression, --- binding, -+- dissociation, ..> indirect effect, -/- lost interaction, ... state change.
  L-Glutamate is linked to GRM1/GRM5, GRM2 group (GRM2, GRM3, GRM4, GRM6, GRM7, GRM8), GRIN3A group (GRIN3A, GRIN3B, GRIN1, GRIN2A, GRIN2B, GRIN2C, GRIN2D), GRIA1 group (GRIA1, GRIA2, GRIA3, GRIA4), GRIK1 group (GRIK1, GRIK2, GRIK3, GRIK4, GRIK5) and SLC1A1 group (SLC1A1, SLC1A2, SLC1A3, SLC1A6, SLC1A7) (relation type not given)
  GRM1/GRM5 -> GNAQ; 100966244 [GNAS]/100966563 [GNAS]
  GNAQ -> PLCB4 group (PLCB4, PLCB2, PLCB1, PLCB3)
  PLCB4 group is linked to PRKCA/PRKCB/PRKCG via Diacylglycerol
  100966244 [GNAS]/100966563 [GNAS] -> ADCY1 group (ADCY1, ADCY2, ADCY3, ADCY5, ADCY6, ADCY7, ADCY8, ADCY9, ADCY4)
  ADCY1 group is linked to PRKACA/PRKACB via 3',5'-Cyclic AMP
  GRM2 group -> GNB5 group (GNB5, GNAI3, GNAI1, GNAI2, GNAO1, GNB1, GNB2, GNB3, GNG3, GNG4, GNG5, GNG7, GNG11, GNGT1, GNGT2, GNG13, GNG2, GNG12, GNG14, GNB4, GNG8, 111723667 [GNG10])
  GNB5 group -| ADCY2 group (ADCY1, ADCY2, ADCY3, ADCY5, ADCY6, ADCY7, ADCY8, ADCY9, ADCY4, GABRR3, 100940751 [GABRR], 100958621 [GABRR])
  Calcium cation/Sodium cation is linked to GRIN3A group (relation type not given)
  Sodium cation is linked to GRIA1 group (relation type not given)
  L-Adrenaline/L-Noradrenaline is linked to ADRA1D/ADRA1B/ADRA1A, ADRB1/ADRB2, ADRA2A/ADRA2B/ADRA2C and SLC6A2 (relation type not given)
  ADRA1D/ADRA1B/ADRA1A -> GNA11/GNAQ
  GNA11/GNAQ -> PLCB4 group
  ADRA2A/ADRA2B/ADRA2C -> GNB5 group
  GNB5 group -| ADCY1 group
  ADRB1/ADRB2 -> 100966244 [GNAS]/100966563 [GNAS]
  L-Adrenaline/L-Noradrenaline is linked to SLC18A1/SLC18A2 (relation type not given)
  Sodium cation/Calcium cation is linked to GRIK1 group (relation type not given)
  L-Glutamate is linked to SLC17A7/SLC17A6/SLC17A8 (relation type not given)
  Histamine is linked to HRH1, HRH2 and HRH3 (relation type not given)
  HRH3 -> GNB5 group
  HRH2 -> 100966244 [GNAS]/100966563 [GNAS]
  HRH1 -> GNA11/GNAQ
  Histamine is linked to SLC18A1/SLC18A2 (relation type not given)
  4-Aminobutanoate is linked to GABBR1/GABBR2, GABRR3 group (GABRR3, GABRA5, GABRA2, GABRA4, GABRA1, GABRA6, GABRA3, GABRB3, GABRB1, GABRB2, GABRD, GABRE, GABRG3, GABRG1, GABRG2, GABRP, GABRQ, 100940751 [GABRR], 100958621 [GABRR]) and SLC6A1 group (SLC6A1, SLC6A11, SLC6A12, SLC6A13) (relation type not given)
  GABBR1/GABBR2 -> GNB5 group
  Glycine is linked to GLRA1/GLRB/GLRA3 and SLC6A9/SLC6A5 (relation type not given)
  Cl- is linked to GLRA1/GLRB/GLRA3 (relation type not given)
  4-Aminobutanoate is linked to SLC32A1 (relation type not given)
  ATP/ADP/UTP is linked to P2RY1 group (P2RY1, P2RY2, P2RY4, P2RY6) (relation type not given)
  P2RY1 group -> GNA11/GNAQ
  Acetylcholine is linked to CHRM1/CHRM3/CHRM5, CHRM2/CHRM4 and CHRNA3 group (CHRNA3, CHRNA4, CHRNA7, CHRNB2, CHRNB4, CHRNA6) (relation type not given)
  CHRM2/CHRM4 -> GNB5 group
  CHRM1/CHRM3/CHRM5 -> GNA11/GNAQ
  Glycine is linked to SLC32A1 (relation type not given)
  ADP/UDP-glucose is linked to P2RY13/P2RY12/P2RY14 (relation type not given)
  P2RY13/P2RY12/P2RY14 -> GNB5 group
  ATP is linked to P2RX2 group (P2RX2, P2RX1, P2RX3, P2RX4, P2RX5, 105888186 [P2RX6]) (relation type not given)
  ATP is linked to ADORA1/ADORA3 (relation type not given)
  ADORA1/ADORA3 -> 100966244 [GNAS]/100966563 [GNAS]
  Adenosine is linked to ADORA2A/ADORA2B (relation type not given)
  ADORA2A/ADORA2B -> GNB5 group
  Sodium cation/Calcium cation is linked to P2RX2 group (relation type not given)
  ACHE is linked to CHAT via Choline
  CHAT is linked to SLC18A3 via Acetylcholine
  Sodium cation/Calcium cation is linked to CHRNA3 group (relation type not given)
  POMC -> MC3R/MC4R
  MC3R/MC4R -> 100966244 [GNAS]/100966563 [GNAS]
  ATP is linked to SLC17A9 (relation type not given)
  Dopamine is linked to DRD1, DRD5, DRD2/DRD3/DRD4 and SLC6A3 (relation type not given)
  DRD1 -> GNAQ
  DRD2/DRD3/DRD4 -> GNB5 group
  GNB5 group -| ADCY5
  DRD5 -> GNAL/100966244 [GNAS]/100966563 [GNAS]
  GNAL/100966244 [GNAS]/100966563 [GNAS] -> ADCY5
  ADCY5 is linked to PRKACA/PRKACB via 3',5'-Cyclic AMP
  Dopamine is linked to SLC18A1/SLC18A2 (relation type not given)
  AGRP -| MC3R/MC4R
  POMC -> OGFRL1 group (OGFRL1, OGFR, OPRD1, OPRK1, OPRL1, OPRM1)
  OGFRL1 group -> GNB5 group
  PDYN -> OGFRL1 group
  TAC4/TAC1 -> TACR1
  TACR1 -> GNA11/GNAQ
  Serotonin is linked to HTR2B/HTR2C/HTR2A, HTR4/HTR6/HTR7, HTR1A group (HTR1A, HTR1D, HTR1B, HTR1F, HTR5A), HTR3C group (HTR3C, HTR3B, HTR3A, 100950797 [HTR3], 105888300 [HTR3]) and 100950564 [SLC6A4] (relation type not given)
  HTR1A group -> GNB5 group
  HTR4/HTR6/HTR7 -> 100966244 [GNAS]/100966563 [GNAS]
  HTR2B/HTR2C/HTR2A -> GNA11/GNAQ
  TAC1 -> TACR2
  TACR2 -> GNA11/GNAQ
  TAC3 -> TACR3
  TACR3 -> GNA11/GNAQ
  Sodium cation is linked to HTR3C group (relation type not given)
  Serotonin is linked to SLC18A1/SLC18A2 (relation type not given)

Genes
  CHAT (100945012): choline O-acetyltransferase [K00623; EC 2.3.1.6]
  ACHE (100964924): acetylcholinesterase isoform X1 [K01049; EC 3.1.1.7]
  PRKCA (100965377): protein kinase C alpha type [K02677; EC 2.7.11.13]
  CHRM1 (100942748): muscarinic acetylcholine receptor M1 [K04129]
  CHRM2 (100952938): muscarinic acetylcholine receptor M2 [K04130]
  CHRM3 (100958960): muscarinic acetylcholine receptor M3 [K04131]
  CHRM4 (100957661): muscarinic acetylcholine receptor M4 [K04132]
  CHRM5 (100941460): muscarinic acetylcholine receptor M5 [K04133]
  ADRA1A (100961013): alpha-1A adrenergic receptor isoform X1 [K04135]
  ADRA1B (100961894): alpha-1B adrenergic receptor [K04136]
  ADRA1D (100960577): alpha-1D adrenergic receptor [K04137]
  ADRA2A (100945880): alpha-2A adrenergic receptor [K04138]
  ADRA2B (100966927): alpha-2B adrenergic receptor isoform X1 [K04139]
  ADRA2C (100964286): alpha-2C adrenergic receptor [K04140]
  ADRB1 (100940919): beta-1 adrenergic receptor [K04141]
  ADRB2 (100955914): beta-2 adrenergic receptor [K04142]
  DRD1 (100967027): D(1A) dopamine receptor [K04144]
  DRD2 (100940737): dopamine receptor D2 [K04145]
  DRD3 (100959253): dopamine receptor D3 [K04146]
  DRD4 (100942161): dopamine receptor D4 [K04147]
  HRH1 (100945284): histamine H1 receptor [K04149]
  HRH2 (100941503): LOW QUALITY PROTEIN: histamine H2 receptor [K04150]
  HRH3 (100946191): histamine receptor H3 [K04151]
  HTR1A (100942164): 5-hydroxytryptamine receptor 1 [K04153]
  HTR1D (100947413): 5-hydroxytryptamine receptor 1 [K04153]
  HTR1B (100955267): 5-hydroxytryptamine receptor 1 [K04153]
  HTR1F (100961277): 5-hydroxytryptamine receptor 1 [K04153]
  HTR2B (100951002): 5-hydroxytryptamine receptor 2B [K04157]
  HTR2C (100954570): 5-hydroxytryptamine receptor 2C isoform X1 [K04157]
  HTR2A (100956463): 5-hydroxytryptamine receptor 2A isoform X1 [K04157]
  HTR4 (100956224): 5-hydroxytryptamine receptor 4 isoform X3 [K04160]
  HTR5A (100947467): 5-hydroxytryptamine receptor 5A [K04161]
  HTR6 (100957902): 5-hydroxytryptamine receptor 6 [K04162]
  HTR7 (100964836): 5-hydroxytryptamine receptor 7 isoform X2 [K04163]
  MC3R (100958479): melanocortin 3 receptor [K04201]
  MC4R (100957011): melanocortin 4 receptor [K04202]
  OPRD1 (100946790): delta-type opioid receptor [K04213]
  OPRK1 (100949151): kappa-type opioid receptor [K04214]
  OPRM1 (100952218): mu-type opioid receptor isoform X1 [K04215]
  OPRL1 (100957728): nociceptin receptor [K04216]
  TACR1 (100963108): substance-P receptor [K04222]
  TACR2 (100946893): substance-K receptor [K04223]
  TACR3 (100953579): neuromedin-K receptor [K04224]
  ADORA1 (100957132): adenosine receptor A1 [K04265]
  ADORA2A (100957818): adenosine receptor A2a [K04266]
  ADORA2B (100965513): adenosine receptor A2b [K04267]
  ADORA3 (100947793): adenosine receptor A3 isoform X1 [K04268]
  P2RY2 (100966915): P2Y purinoceptor 2 [K04269]
  P2RY1 (100941582): P2Y purinoceptor 1 [K04270]
  P2RY4 (100956441): P2Y purinoceptor 4 [K04271]
  P2RY6 (100966601): P2Y purinoceptor 6 [K04272]
  P2RY12 (100962339): P2Y purinoceptor 12 isoform X2 [K04298]
  P2RY14 (100961711): P2Y purinoceptor 14 [K04299]
  PRKACA (100964083): cAMP-dependent protein kinase catalytic subunit alpha isoform X1 [K04345; EC 2.7.11.11]
  PRKACB (100966533): cAMP-dependent protein kinase catalytic subunit beta isoform X1 [K04345; EC 2.7.11.11]
  GNG12 (100950477): guanine nucleotide-binding protein G(I)/G(S)/G(O) subunit gamma-12 [K04347]
  GNG14 (111727847): LOW QUALITY PROTEIN: putative guanine nucleotide-binding protein G(I)/G(S)/G(O) subunit gamma-14 [K04347]
  GNAO1 (100966468): guanine nucleotide-binding protein G(o) subunit alpha isoform X1 [K04534]
  GNB1 (100964694): guanine nucleotide-binding protein G(I)/G(S)/G(T) subunit beta-1 [K04536]
  GNB2 (100940763): guanine nucleotide-binding protein G(I)/G(S)/G(T) subunit beta-2 [K04537]
  GNB4 (100961335): guanine nucleotide-binding protein subunit beta-4 [K04538]
  GNB5 (100954252): guanine nucleotide-binding protein subunit beta-5 [K04539]
  GNG3 (100947073): guanine nucleotide-binding protein G(I)/G(S)/G(O) subunit gamma-3 [K04540]
  GNG4 (100967014): guanine nucleotide-binding protein G(I)/G(S)/G(O) subunit gamma-4 [K04541]
  GNG5 (111723289): guanine nucleotide-binding protein G(I)/G(S)/G(O) subunit gamma-5 [K04542]
  GNG7 (111724938): guanine nucleotide-binding protein G(I)/G(S)/G(O) subunit gamma-7 [K04543]
  GNG8 (111728356): guanine nucleotide-binding protein G(I)/G(S)/G(O) subunit gamma-8 [K04544]
  111723667: guanine nucleotide-binding protein G(I)/G(S)/G(O) subunit gamma-10 [K04545]
  GNG11 (100954553): guanine nucleotide-binding protein G(I)/G(S)/G(O) subunit gamma-11 [K04546]
  GNG13 (111725594): guanine nucleotide-binding protein G(I)/G(S)/G(O) subunit gamma-13 [K04547]
  GNGT1 (100954240): guanine nucleotide-binding protein G(T) subunit gamma-T1 [K04548]
  GNGT2 (111724020): guanine nucleotide-binding protein G(I)/G(S)/G(O) subunit gamma-T2 [K04549]
  GRM1 (100959023): metabotropic glutamate receptor 1 isoform X1 [K04603]
  GRM5 (100959574): metabotropic glutamate receptor 5 [K04604]
  GRM2 (100967190): metabotropic glutamate receptor 2 [K04605]
  GRM3 (100966520): metabotropic glutamate receptor 3 [K04606]
  GRM4 (100943864): metabotropic glutamate receptor 4 [K04607]
  GRM6 (100940780): metabotropic glutamate receptor 6 [K04608]
  GRM7 (100961816): metabotropic glutamate receptor 7 isoform X2 [K04609]
  GRM8 (100964145): metabotropic glutamate receptor 8 isoform X2 [K04610]
  GABBR1 (100944506): gamma-aminobutyric acid type B receptor subunit 1 [K04615]
  GABBR2 (100966327): gamma-aminobutyric acid type B receptor subunit 2 [K04615]
  GNAI3 (100945007): guanine nucleotide-binding protein G(k) subunit alpha [K04630]
  GNAI1 (100962000): guanine nucleotide-binding protein G(i) subunit alpha-1 isoform X2 [K04630]
  GNAI2 (100962114): guanine nucleotide-binding protein G(i) subunit alpha-2 [K04630]
  100966244: neuroendocrine secretory protein 55 [K04632]
  100966563: guanine nucleotide-binding protein G(s) subunit alpha isoforms XLas isoform X1 [K04632]
  GNAL (100965453): guanine nucleotide-binding protein G(olf) subunit alpha isoform X2 [K04633]
  GNAQ (100946783): guanine nucleotide-binding protein G(q) subunit alpha [K04634]
  GNA11 (100949562): guanine nucleotide-binding protein subunit alpha-11 [K04635]
  CHRNA3 (100944690): neuronal acetylcholine receptor subunit alpha-3 [K04805]
  CHRNA4 (100950903): neuronal acetylcholine receptor subunit alpha-4 [K04806]
  CHRNA6 (100944579): neuronal acetylcholine receptor subunit alpha-6 isoform X1 [K04808]
  CHRNA7 (100950571): neuronal acetylcholine receptor subunit alpha-7 [K04809]
  CHRNB2 (100942095): neuronal acetylcholine receptor subunit beta-2 [K04813]
  CHRNB4 (100940471): neuronal acetylcholine receptor subunit beta-4 [K04815]
  HTR3C (100950495): 5-hydroxytryptamine receptor 3C [K04819]
  100950797: 5-hydroxytryptamine receptor 3E [K04819]
  HTR3B (100954832): 5-hydroxytryptamine receptor 3B [K04819]
  HTR3A (100955146): 5-hydroxytryptamine receptor 3A isoform X2 [K04819]
  105888300: 5-hydroxytryptamine receptor 3C-like [K04819]
  SLC6A1 (100949098): sodium- and chloride-dependent GABA transporter 1 [K05034]
  SLC6A2 (100965835): solute carrier family 6 (neurotransmitter transporter, noradrenalin) member 2 [K05035]
  SLC6A3 (100965905): sodium-dependent dopamine transporter [K05036]
  100950564: solute carrier family 6 (neurotransmitter transporter, serotonin) member 4 [K05037]
  SLC6A9 (100945006): solute carrier family 6 (neurotransmitter transporter, glycine) member 5/9 [K05038]
  SLC6A5 (100951597): solute carrier family 6 (neurotransmitter transporter, glycine) member 5/9 [K05038]
  SLC6A11 (100949418): sodium- and chloride-dependent GABA transporter 3 [K05044]
  SLC6A12 (100942007): sodium- and chloride-dependent betaine transporter isoform X1 [K05045]
  SLC6A13 (100960931): sodium- and chloride-dependent GABA transporter 2 [K05046]
  GABRA5 (100941086): gamma-aminobutyric acid receptor subunit alpha-5 [K05175]
  GABRA2 (100954326): gamma-aminobutyric acid receptor subunit alpha-2 isoform X2 [K05175]
  GABRA4 (100954634): gamma-aminobutyric acid receptor subunit alpha-4 isoform X1 [K05175]
  GABRA1 (100957365): gamma-aminobutyric acid receptor subunit alpha-1 isoform X1 [K05175]
  GABRA6 (100958314): gamma-aminobutyric acid receptor subunit alpha-6 [K05175]
  GABRA3 (100961059): gamma-aminobutyric acid receptor subunit alpha-3 isoform X1 [K05175]
  GABRB3 (100941625): gamma-aminobutyric acid receptor subunit beta-3 isoform X1 [K05181]
  GABRB1 (100954948): gamma-aminobutyric acid receptor subunit beta-1 isoform X1 [K05181]
  GABRB2 (100958637): gamma-aminobutyric acid receptor subunit beta-2 isoform X3 [K05181]
  GABRD (100965004): gamma-aminobutyric acid receptor subunit delta [K05184]
  GABRE (100961382): gamma-aminobutyric acid receptor subunit epsilon [K05185]
  GABRG3 (100945525): gamma-aminobutyric acid receptor subunit gamma-3 [K05186]
  GABRG1 (100954017): gamma-aminobutyric acid receptor subunit gamma-1 [K05186]
  GABRG2 (100956855): gamma-aminobutyric acid receptor subunit gamma-2 isoform X1 [K05186]
  GABRP (100949613): gamma-aminobutyric acid receptor subunit pi isoform X1 [K05189]
  100940751: gamma-aminobutyric acid receptor subunit rho-2 [K05190]
  100958621: gamma-aminobutyric acid receptor subunit rho-1 isoform X1 [K05190]
  GABRR3 (100965775): gamma-aminobutyric acid receptor subunit rho-3 [K05190]
  GABRQ (100960738): gamma-aminobutyric acid receptor subunit theta [K05192]
  GLRA1 (100962310): glycine receptor subunit alpha-1 [K05193]
  GLRA3 (100957329): glycine receptor subunit alpha-3 [K05195]
  GLRB (100945277): glycine receptor subunit beta [K05196]
  GRIA1 (100960112): glutamate receptor 1 [K05197]
  GRIA2 (100965104): glutamate receptor 2 isoform X2 [K05198]
  GRIA3 (100952440): glutamate receptor 3 isoform X2 [K05199]
  GRIA4 (100950572): glutamate receptor 4 isoform X1 [K05200]
  GRIK1 (100966495): glutamate receptor ionotropic, kainate 1 [K05201]
  GRIK2 (100941325): glutamate receptor ionotropic, kainate 2 isoform X2 [K05202]
  GRIK3 (100947758): glutamate receptor ionotropic, kainate 3 [K05203]
  GRIK4 (100951377): glutamate receptor ionotropic, kainate 4 [K05204]
  GRIK5 (100943703): glutamate receptor ionotropic, kainate 5 [K05205]
  GRIN1 (100963635): glutamate receptor ionotropic, NMDA 1 isoform X2 [K05208]
  GRIN2A (100943201): glutamate receptor ionotropic, NMDA 2A isoform X1 [K05209]
  GRIN2B (100966817): glutamate receptor ionotropic, NMDA 2B [K05210]
  GRIN2C (100955117): glutamate receptor ionotropic, NMDA 2C [K05211]
  GRIN2D (100962947): glutamate receptor ionotropic, NMDA 2D [K05212]
  GRIN3A (100959828): glutamate receptor ionotropic, NMDA 3A [K05213]
  GRIN3B (100962049): glutamate receptor ionotropic, NMDA 3B [K05214]
  P2RX1 (100942859): P2X purinoceptor 1 isoform X1 [K05215]
  P2RX2 (100946102): P2X purinoceptor 2 isoform X1 [K05216]
  P2RX3 (100948784): P2X purinoceptor 3 [K05217]
  P2RX4 (100958290): P2X purinoceptor 4 isoform X2 [K05218]
  P2RX5 (100965032): P2X purinoceptor 5 [K05219]
  105888186: P2X purinoceptor 6 [K05221]
  POMC (100944075): pro-opiomelanocortin [K05228]
  AGRP (100946448): agouti-related protein [K05231]
  TAC1 (100962624): tachykinin 1 [K05239]
  TAC3 (100949241): tachykinin 3 [K05240]
  TAC4 (100949865): tachykinin 4 [K05241]
  SLC1A1 (100950978): solute carrier family 1 (neuronal/epithelial high affinity glutamate transporter), member 1 [K05612]
  SLC1A2 (100944235): solute carrier family 1 (glial high affinity glutamate transporter), member 2 [K05613]
  SLC1A3 (100943024): excitatory amino acid transporter 1 isoform X1 [K05614]
  SLC1A6 (100963760): solute carrier family 1 (high affinity glutamate/aspartate transporter), member 6 [K05617]
  SLC1A7 (100955985): solute carrier family 1 (glutamate transporter), member 7 [K05618]
  DRD5 (100963038): D(1B) dopamine receptor [K05840]
  PLCB4 (100951857): 1-phosphatidylinositol 4,5-bisphosphate phosphodiesterase beta-4 [K05858; EC 3.1.4.11]
  PLCB2 (100953462): 1-phosphatidylinositol 4,5-bisphosphate phosphodiesterase beta-2 isoform X2 [K05858; EC 3.1.4.11]
  PLCB1 (100966029): 1-phosphatidylinositol 4,5-bisphosphate phosphodiesterase beta-1 [K05858; EC 3.1.4.11]
  PLCB3 (100966182): 1-phosphatidylinositol 4,5-bisphosphate phosphodiesterase beta-3 isoform X2 [K05858; EC 3.1.4.11]
  GNB3 (100950950): guanine nucleotide-binding protein G(I)/G(S)/G(T) subunit beta-3 [K07825]
  GNG2 (111726116): guanine nucleotide-binding protein G(I)/G(S)/G(O) subunit gamma-2 [K07826]
  ADCY1 (100955472): adenylate cyclase type 1 [K08041; EC 4.6.1.1]
  ADCY2 (100941250): LOW QUALITY PROTEIN: adenylate cyclase type 2 [K08042; EC 4.6.1.1]
  ADCY3 (100942592): LOW QUALITY PROTEIN: adenylate cyclase type 3 [K08043; EC 4.6.1.1]
  ADCY4 (100949638): adenylate cyclase type 4 [K08044; EC 4.6.1.1]
  ADCY5 (100942320): LOW QUALITY PROTEIN: adenylate cyclase type 5 [K08045; EC 4.6.1.1]
  ADCY6 (100963748): adenylate cyclase type 6 isoform X2 [K08046; EC 4.6.1.1]
  ADCY7 (100956925): adenylate cyclase type 7 [K08047; EC 4.6.1.1]
  ADCY8 (100952034): adenylate cyclase type 8 isoform X1 [K08048; EC 4.6.1.1]
  ADCY9 (100943767): adenylate cyclase type 9 isoform X2 [K08049; EC 4.6.1.1]
  SLC18A1 (100947676): chromaffin granule amine transporter isoform X1 [K08155]
  SLC18A2 (100960769): synaptic vesicular amine transporter [K08155]
  P2RY13 (100962028): P2Y purinoceptor 13 [K08388]
  SLC17A7 (100951516): MFS transporter, ACS family, solute carrier family 17 (sodium-dependent inorganic phosphate cotransporter), member 6/7/8 [K12302]
  SLC17A6 (100952654): MFS transporter, ACS family, solute carrier family 17 (sodium-dependent inorganic phosphate cotransporter), member 6/7/8 [K12302]
  SLC17A8 (100957376): MFS transporter, ACS family, solute carrier family 17 (sodium-dependent inorganic phosphate cotransporter), member 6/7/8 [K12302]
  SLC17A9 (100956692): MFS transporter, ACS family, solute carrier family 17 (sodium-dependent inorganic phosphate cotransporter), member 9 [K12303]
  SLC5A7 (100966999): solute carrier family 5 (high affinity choline transporter), member 7 [K14387]
  SLC18A3 (100944689): MFS transporter, DHA1 family, solute carrier family 18 (vesicular acetylcholine transporter), member A3 [K14636]
  SLC32A1 (100945983): vesicular inhibitory amino acid transporter [K15015]
  PDYN (100944080): proenkephalin-B [K15840]
  PRKCB (100943579): protein kinase C beta type isoform X2 [K19662; EC 2.7.11.13]
  PRKCG (100956877): protein kinase C gamma type isoform X2 [K19663; EC 2.7.11.13]
  OGFRL1 (100943867): opioid growth factor receptor [K27951]
  OGFR (100955753): opioid growth factor receptor [K27951]

This pathway is Neuroactive ligand signaling - Otolemur garnettii (small-eared galago).
KEGG pathway oga04082
Class: Environmental Information Processing > Signaling molecules and interaction
